Cell cycle organisation > organelle division > mitochondrion and peroxisome division > dynamin-like protein (DRP3)
Helianthus annuus, MapMan bin assignment (PLAZA 5.0)

Identifier: 13.6.2.1
Parent bin: Cell cycle organisation > organelle division > mitochondrion and peroxisome division

Genes assigned to this bin (5):
HanXRQChr03g0073971, HanXRQChr04g0111581, HanXRQChr07g0188811, HanXRQChr09g0246311, HanXRQChr16g0514511
